EMBL GEMs Pseudonocardia thermophila DSM 43832: Phosphate and sulfur
Organism: Pseudonocardia thermophila DSM 43832
7 reactions and 1 gene.
The model file names no subsystems; reactions are grouped by the subsystem or pathway that their identifiers have in BiGG, VMH, KEGG or MetaCyc, so a group may be only a fragment of its pathway.

1. FMN dependent monooxygenase  ethanesulfonate (FDMO1)
   O2 + Ethanesulfonate + Flavin mononucleotide reduced => Acetaldehyde + FMN + H+ + H2O + Sulfite  (cytosol)
   Genes: WP_073460463.1

2. FmnRD dependent monooxygenase  methanesulfonate (FDMO_1)
   Methanesulfonate + O2 + Flavin mononucleotide reduced => Formaldehyde + FMN + H+ + H2O + Sulfite  (cytosol)
   Genes: WP_073460463.1

3. FMN dependent monooxygenase  butanesulfonate (FDMO2_1)
   O2 + Butanesulfonate + Flavin mononucleotide reduced => Butanal + FMN + H+ + H2O + Sulfite  (cytosol)
   Genes: WP_073460463.1

4. FMN dependent monooxygenase  hexanesulfonate (FDMO3_1)
   O2 + Flavin mononucleotide reduced + Hexanesulfonate => FMN + H+ + H2O + Sulfite + Hexanal  (cytosol)
   Genes: WP_073460463.1

5. FMN dependent monooxygenase  taurine (FDMO4_1)
   O2 + Taurine + Flavin mononucleotide reduced => FMN + H+ + H2O + Sulfite + Aminoacetaldehyde  (cytosol)
   Genes: WP_073460463.1

6. FMN dependent monooxygenase  sulfoacetate (FDMO5_1)
   O2 + Flavin mononucleotide reduced + Sulfoacetate => FMN + Glyoxylate + H+ + H2O + Sulfite  (cytosol)
   Genes: WP_073460463.1

7. FMN dependent monooxygenase  isethionate (FDMO6_1)
   O2 + Flavin mononucleotide reduced + Isethionate => FMN + Glycolaldehyde + H+ + H2O + Sulfite  (cytosol)
   Genes: WP_073460463.1